Organism: Ifrita kowaldi. Proteins placed by automatic annotation (unreviewed entries).

Sub-pathway: 5-aminolevulinate from glycine
Step 1 of 1: 5-aminolevulinate synthase (EC 2.3.1.37). Genes: Alas1 (IFRKOW_R05366, A0A7K6P7H6)
  succinyl-CoA + glycine + H(+) = 5-aminolevulinate + CO2 + CoA [RHEA:12921]

Sub-pathway: coproporphyrinogen-III from 5-aminolevulinate
Step 1 of 4: porphobilinogen synthase (EC 4.2.1.24). Genes: Alad (IFRKOW_R14254, A0A7K6Q5P3)
  2 5-aminolevulinate = porphobilinogen + 2 H2O + H(+) [RHEA:24064]
Step 2 of 4: hydroxymethylbilane synthase (EC 2.5.1.61). Genes: Hmbs (IFRKOW_R04532, A0A7K6P5V4)
  4 porphobilinogen + H2O = hydroxymethylbilane + 4 NH4(+) [RHEA:13185]
Step 3 of 4: uroporphyrinogen-III synthase (EC 4.2.1.75). Genes: Uros (IFRKOW_R12364, A0A7K6PF43)
  hydroxymethylbilane = uroporphyrinogen III + H2O [RHEA:18965]
Step 4 of 4: uroporphyrinogen decarboxylase (EC 4.1.1.37). Genes: Urod (IFRKOW_R08674, A0A7K6PP12)
  uroporphyrinogen III + 4 H(+) = coproporphyrinogen III + 4 CO2 [RHEA:19865]
  uroporphyrinogen I + 4 H(+) = coproporphyrinogen I + 4 CO2 [RHEA:31239]

Sub-pathway: protoporphyrinogen-IX from coproporphyrinogen-III (O2 route)
Step 1 of 1: coproporphyrinogen oxidase (EC 1.3.3.3). Genes: Cpox (IFRKOW_R00634, A0A7K6PMD9)
  coproporphyrinogen III + O2 + 2 H(+) = protoporphyrinogen IX + 2 CO2 + 2 H2O [RHEA:18257]

Pathway: protoporphyrin-IX biosynthesis (porphyrin-containing compound metabolism) in Ifrita kowaldi.
